Organism: Psilocybe cf. subviscida. Proteins placed by automatic annotation (unreviewed entries).

Sub-pathway: (S)-tetrahydrodipicolinate from L-aspartate
Step 2 of 4: aspartate-semialdehyde dehydrogenase (EC 1.2.1.11). Genes: D9619_000205 (A0A8H5BEP8)
  L-aspartate 4-semialdehyde + phosphate + NADP(+) = 4-phospho-L-aspartate + NADPH + H(+) [RHEA:24284]

Pathway: L-lysine biosynthesis via DAP pathway (amino-acid biosynthesis) in Psilocybe cf. subviscida.
